# Protein biosynthesis > organelle machinery > plastidial ribosome > small ribosomal subunit proteome > component psRPS21 or mtRPS21

Organism: Tarenaya hassleriana
Source: MapMan bin assignment (PLAZA 5.0)

Genes assigned to this bin (2):
- THA.LOC104825617
- THA.LOC104823979

Identifier: 17.7.2.2.21
Parent bin: Protein biosynthesis > organelle machinery > plastidial ribosome > small ribosomal subunit proteome
